Organism: Cenchrus purpureus
Source: MapMan bin assignment (PLAZA 5.0)

Genes assigned to this bin (10):
GWHGAORA055530, GWHGAORA055506, GWHGAORA055531, GWHGAORA027119, GWHGAORA032826, GWHGAORA049937, GWHGAORA065058, GWHGAORA027141, GWHGAORA005941, GWHGAORA045378

MapMan bin: Carbohydrate metabolism > nucleotide sugar biosynthesis > UDP-D-xylose biosynthesis > UDP-D-glucuronic acid decarboxylase
Identifier: 3.13.5.1
Parent bin: Carbohydrate metabolism > nucleotide sugar biosynthesis > UDP-D-xylose biosynthesis
